Bacillus aerophilus KJ82

Carbohydrate-active enzymes of this genome, by CAZy family (locus or protein name [GenBank protein]).
Taxonomy ID: 293389
Lineage: cellular organisms; Bacteria; Bacillati; Bacillota; Bacilli; Caryophanales; Bacillaceae; Bacillus; Bacillus altitudinis complex
Glycoside Hydrolases (GH) in 35 proteins; GlycosylTransferases (GT) in 38 proteins; Polysaccharide Lyases (PL) in 2 proteins; Carbohydrate Esterases (CE) in 10 proteins; Carbohydrate-Binding Modules (CBM) in 14 proteins

GH1 (7): L2D31_10965 [UJM26244.1]; L2D31_18235 [UJM27582.1]; L2D31_09110 [UJM29417.1]; L2D31_01390 [UJM27979.1]; L2D31_18595 [UJM27650.1]; L2D31_18695 (BglA) [UJM29637.1]; L2D31_18110 [UJM27557.1]
GH3 (1): L2D31_01010 [UJM27911.1]
GH4 (3): L2D31_17930 (LicH) [UJM27523.1]; L2D31_09155 [UJM29426.1]; L2D31_03510 (LicH) [UJM28373.1]
GH5 (1): L2D31_08110 [UJM29224.1]
GH9+CBM3 (1): L2D31_08095 [UJM29221.1]
GH10 (1): L2D31_08105 [UJM29223.1]
GH11 (1): L2D31_09510 [UJM25964.1]
GH13 (1): L2D31_03820 (TreC) [UJM28431.1]
GH16 (1): L2D31_02755 [UJM28233.1]
GH23 (2): L2D31_05735 [UJM28779.1]; L2D31_09600 [UJM25982.1]
GH28 (1): L2D31_15425 [UJM27045.1]
GH30 (1): L2D31_09140 [UJM29423.1]
GH32 (1): L2D31_17695 [UJM29628.1]
GH33 (1): L2D31_15390 [UJM27038.1]
GH38 (1): L2D31_01415 (MngB) [UJM27984.1]
GH42 (1): L2D31_18485 [UJM27628.1]
GH43+CBM6 (1): L2D31_09145 [UJM29424.1]
GH43+CBM91 (1): L2D31_09530 [UJM25968.1]
GH48 (1): L2D31_08100 [UJM29222.1]
GH51 (1): L2D31_12920 [UJM26597.1]
GH53 (1): L2D31_18480 [UJM27627.1]
GH73 (1): L2D31_16610 [UJM27273.1]
GH105 (1): L2D31_13685 [UJM26744.1]
GH126 (1): L2D31_02400 [UJM28172.1]
GH171 (1): L2D31_01005 [UJM27910.1]
GT1 (1): L2D31_15960 [UJM27149.1]
GT2 (15): L2D31_16700 [UJM27290.1]; L2D31_13860 [UJM26776.1]; L2D31_17610 [UJM27466.1]; L2D31_16465 [UJM27246.1]; L2D31_16555 [UJM27262.1]; L2D31_04180 [UJM28501.1]; L2D31_15875 [UJM27132.1]; L2D31_17430 [UJM27430.1]; L2D31_03620 [UJM28394.1]; L2D31_15860 [UJM27129.1]; L2D31_09845 [UJM26030.1]; L2D31_16255 [UJM27205.1]; L2D31_03565 [UJM28383.1]; L2D31_17655 [UJM27474.1]; L2D31_02415 [UJM28175.1]
GT4 (5): L2D31_15880 [UJM27133.1]; L2D31_10260 (BshA) [UJM26109.1]; L2D31_15870 [UJM27131.1]; L2D31_16460 [UJM27245.1]; L2D31_16490 [UJM27250.1]
GT4+GT4 (1): L2D31_16615 [UJM27274.1]
GT26 (1): L2D31_16600 [UJM27271.1]
GT28 (2): L2D31_07380 (MurG) [UJM29083.1]; L2D31_10010 [UJM26063.1]
GT51 (4): L2D31_14595 [UJM26890.1]; L2D31_05080 [UJM28653.1]; L2D31_10195 [UJM26096.1]; L2D31_17330 [UJM27411.1]
GT119 (5): L2D31_17735 [UJM27488.1]; L2D31_07375 (SpovE) [UJM29082.1]; L2D31_07185 (FtsW) [UJM29049.1]; L2D31_14165 (FtsW) [UJM26812.1]; L2D31_14160 (RodA) [UJM26811.1]
GT122 (1): L2D31_15865 [UJM27130.1]
GTnc (3): L2D31_17580 [UJM27460.1]; L2D31_03560 [UJM28382.1]; L2D31_03570 [UJM28384.1]
PL1 (1): L2D31_17990 [UJM27535.1]
PL9 (1): L2D31_17915 [UJM27520.1]
CE4 (5): L2D31_11905 [UJM26420.1]; L2D31_11990 [UJM26430.1]; L2D31_00965 (PdaB) [UJM27907.1]; L2D31_15925 [UJM27142.1]; L2D31_03920 (PdaA) [UJM28450.1]
CE7 (1): L2D31_01870 [UJM28069.1]
CE8 (1): L2D31_09440 [UJM29480.1]
CE9 (1): L2D31_16160 (NagA) [UJM27186.1]
CE12 (1): L2D31_04050 [UJM28475.1]
CE14 (1): L2D31_10265 (Bshb1) [UJM26110.1]
CBM50 (6): L2D31_12650 [UJM26549.1]; L2D31_10575 [UJM26171.1]; L2D31_14290 [UJM26836.1]; L2D31_06795 [UJM28979.1]; L2D31_10540 [UJM26165.1]; L2D31_06100 [UJM28845.1]
CBM50+CBM50 (2): L2D31_04775 [UJM28594.1]; L2D31_09630 [UJM25988.1]
CBM50+CBM50+CBM50+CBM50 (1): L2D31_09715 [UJM26004.1]
CBM50+CBM50+GH18 (1): L2D31_00120 (fragment) [UJM29484.1]
CBM63 (1): L2D31_10860 [UJM29560.1]